DTTP biosynthesis in Pangasianodon hypophthalmus

Class: Pyrimidine metabolism. Proteins placed by automatic annotation (unreviewed entries).

Member: thymidylate synthase (EC 2.1.1.45). Genes: PHYPO_G00196080 (A0A5N5PIR9)
  dUMP + (6R)-5,10-methylene-5,6,7,8-tetrahydrofolate = 7,8-dihydrofolate + dTMP [RHEA:12104]
